Carbohydrate-active enzymes of one genome, by CAZy family (locus or protein name [GenBank protein]).
Glycoside Hydrolases (GH) in 46 proteins; GlycosylTransferases (GT) in 22 proteins; Polysaccharide Lyases (PL) in 1 proteins; Carbohydrate Esterases (CE) in 5 proteins; Carbohydrate-Binding Modules (CBM) in 5 proteins

GH1
  TPCU389_01460 (Bglh3) [BBJ75621.1]
GH2
  TPCU389_13670 [BBJ76842.1]
  TPCU389_02550 [BBJ75730.1]
  TPCU389_07630 (fragment) [BBJ76238.1]
GH3
  TPCU389_19140 [BBJ77389.1]
  TPCU389_11980 [BBJ76673.1]
GH4
  TPCU389_14380 [BBJ76913.1]
GH5
  TPCU389_06200 [BBJ76095.1]
  TPCU389_20690 [BBJ77544.1]
  TPCU389_11410 (fragment) [BBJ76616.1]
GH13
  TPCU389_01760 (Glge2) [BBJ75651.1]
  TPCU389_01770 [BBJ75652.1]
  TPCU389_06730 [BBJ76148.1]
  TPCU389_19310 (fragment) [BBJ77406.1]
  TPCU389_12200 (fragment) [BBJ76695.1]
  TPCU389_19300 (fragment) [BBJ77405.1]
  TPCU389_03870 [BBJ75862.1]
GH18
  TPCU389_20610 [BBJ77536.1]
  TPCU389_02980 [BBJ75773.1]
GH20
  TPCU389_20680 [BBJ77543.1]
  TPCU389_14430 [BBJ76918.1]
GH23
  lytic transglycosylase of type IV secretion system (plasmid) (Virb1) [BBJ25221.1]
GH25
  TPCU389_07250 [BBJ76200.1]
GH29
  TPCU389_06570 [BBJ76132.1]
GH31
  TPCU389_13660 [BBJ76841.1]
GH33
  TPCU389_05800 [BBJ76055.1]
  TPCU389_19650 [BBJ77440.1]
GH35
  TPCU389_08780 (fragment) [BBJ76353.1]
GH35+GH20
  TPCU389_08790 (fragment) [BBJ76354.1]
GH38
  TPCU389_14390 [BBJ76914.1]
  TPCU389_20700 [BBJ77545.1]
GH51
  TPCU389_13420 (fragment) [BBJ76817.1]
GH65
  TPCU389_01820 [BBJ75657.1]
GH77
  TPCU389_07440 (MalQ) [BBJ76219.1]
GH85
  TPCU389_08650 [BBJ76340.1]
GH95
  TPCU389_14690 [BBJ76944.1]
GH112
  TPCU389_14610 (LnbP) [BBJ76936.1]
GH123
  TPCU389_10110 (fragment) [BBJ76486.1]
GH125
  TPCU389_14420 [BBJ76917.1]
GH154
  TPCU389_17410 (fragment) [BBJ77216.1]
GH184
  TPCU389_06350 [BBJ76110.1]
GHnc
  TPCU389_10090 (fragment) [BBJ76484.1]
GT2
  TPCU389_07600 (ExoA) [BBJ76235.1]
  TPCU389_07550 [BBJ76230.1]
  TPCU389_00620 [BBJ75537.1]
GT4
  TPCU389_15130 [BBJ76988.1]
  TPCU389_15320 [BBJ77007.1]
  TPCU389_15300 (BplH) [BBJ77005.1]
  TPCU389_08830 [BBJ76358.1]
  TPCU389_15410 [BBJ77016.1]
  TPCU389_08510 [BBJ76326.1]
  TPCU389_05920 [BBJ76067.1]
  TPCU389_06250 [BBJ76100.1]
GT20
  TPCU389_03250 (OtsA) [BBJ75800.1]
GT28
  TPCU389_05060 (MurG) [BBJ75981.1]
GT35
  TPCU389_14580 [BBJ76933.1]
GT39
  TPCU389_18830 [BBJ77358.1]
GT51
  TPCU389_11840 [BBJ76659.1]
  TPCU389_15090 [BBJ76984.1]
GT87
  TPCU389_05840 [BBJ76059.1]
GT119
  TPCU389_05070 [BBJ75982.1]
  TPCU389_15700 [BBJ77045.1]
GTnc
  TPCU389_15110 [BBJ76986.1]
  TPCU389_15140 [BBJ76989.1]
PL8
  TPCU389_17390 [BBJ77214.1]
CE4
  TPCU389_17290 [BBJ77204.1]
  TPCU389_11810 [BBJ76656.1]
  TPCU389_11770 [BBJ76652.1]
CE7
  TPCU389_16280 [BBJ77103.1]
CE9
  TPCU389_18420 [BBJ77317.1]
CBM32
  TPCU389_08800 [BBJ76355.1]
CBM32+GH101
  TPCU389_19570 [BBJ77432.1]
CBM48+GH13
  TPCU389_01750 [BBJ75650.1]
  TPCU389_01790 (GlgB) [BBJ75654.1]
CBM50+CBM50
  TPCU389_14240 [BBJ76899.1]

Together, these records describe Cutibacterium acnes TP-CU389.